Organism: Brassica rapa
Source: MapMan bin assignment (PLAZA 5.0)

Elongation complex (46):
BraA01t00407Z, BraA01t04435Z, BraA01t04436Z, BraA02t04816Z, BraA02t06506Z, BraA02t06578Z, BraA02t06768Z, BraA02t07837Z, BraA02t08769Z, BraA03t09799Z, BraA03t12647Z, BraA03t13705Z, BraA03t13974Z, BraA03t15354Z, BraA03t15530Z, BraA04t17608Z, BraA04t17739Z, BraA05t19107Z, BraA05t22876Z, BraA06t23697Z, BraA06t24668Z, BraA06t27641Z, BraA07t28246Z, BraA07t28334Z, BraA07t29000Z,
BraA07t29257Z, BraA07t29620Z, BraA07t30720Z, BraA07t30828Z, BraA07t31056Z, BraA07t31607Z, BraA08t33641Z, BraA08t33642Z, BraA08t35451Z, BraA09t36734Z, BraA09t39387Z, BraA09t39443Z, BraA09t40278Z, BraA09t40937Z, BraA09t41315Z, BraA09t42231Z, BraA10t42353Z, BraA10t42532Z, BraA10t44761Z, BraA10t45167Z, BraA10t45203Z

Very long chain elongation (3):
BraA01t01521Z, BraA04t16520Z, BraA07t28637Z

MapMan bin: Lipid metabolism > fatty acid biosynthesis > endoplasmic reticulum-localized fatty acid elongase (FAE) system
Identifier: 5.1.6
Parent bin: Lipid metabolism > fatty acid biosynthesis
Child terms with annotated genes: Lipid metabolism > fatty acid biosynthesis > endoplasmic reticulum-localized fatty acid elongase (FAE) system > fatty acid elongation complex (46); Lipid metabolism > fatty acid biosynthesis > endoplasmic reticulum-localized fatty acid elongase (FAE) system > very long chain fatty acid elongation (3)
